Peptidoglycan biosynthesis in Rhodobium orientis

Class: Cell wall biogenesis. Proteins placed by automatic annotation (unreviewed entries).

Member: D-alanine--D-alanine ligase (EC 6.3.2.4). Genes: ddl (CH339_18835, A0A327JHT6)
  2 D-alanine + ATP = D-alanyl-D-alanine + ADP + phosphate + H(+) [RHEA:11224]
Member: UDP-N-acetylmuramate dehydrogenase (EC 1.3.1.98). Genes: murB (CH339_18840, A0A327JFV9)
  UDP-N-acetyl-alpha-D-muramate + NADP(+) = UDP-N-acetyl-3-O-(1-carboxyvinyl)-alpha-D-glucosamine + NADPH + H(+) [RHEA:12248]
Member: glutamate racemase (EC 5.1.1.3). Genes: murI (CH339_07765, A0A327JTK0)
  L-glutamate = D-glutamate [RHEA:12813]
Member: UDP-N-acetylmuramoyl-L-alanine--D-glutamate ligase (EC 6.3.2.9). Genes: murD (CH339_18860, A0A327JH62)
  UDP-N-acetyl-alpha-D-muramoyl-L-alanine + D-glutamate + ATP = UDP-N-acetyl-alpha-D-muramoyl-L-alanyl-D-glutamate + ADP + phosphate + H(+) [RHEA:16429]
Member: UDP-N-acetylglucosamine 1-carboxyvinyltransferase (EC 2.5.1.7). Genes: murA (CH339_14080, A0A327JJ63)
  phosphoenolpyruvate + UDP-N-acetyl-alpha-D-glucosamine = UDP-N-acetyl-3-O-(1-carboxyvinyl)-alpha-D-glucosamine + phosphate [RHEA:18681]
Member: UDP-N-acetylmuramate--L-alanine ligase (EC 6.3.2.8). Genes: murC (CH339_18845, A0A327JPD9)
  UDP-N-acetyl-alpha-D-muramate + L-alanine + ATP = UDP-N-acetyl-alpha-D-muramoyl-L-alanine + ADP + phosphate + H(+) [RHEA:23372]
Member: UDP-N-acetylmuramoyl-L-alanyl-D-glutamate--2,6-diaminopimelate ligase (EC 6.3.2.13). Genes: murE (CH339_18875, A0A327JIU5)
  UDP-N-acetyl-alpha-D-muramoyl-L-alanyl-D-glutamate + meso-2,6-diaminopimelate + ATP = UDP-N-acetyl-alpha-D-muramoyl-L-alanyl-gamma-D-glutamyl-meso-2,6-diaminopimelate + ADP + phosphate + H(+) [RHEA:23676]
Member: peptidoglycan glycosyltransferase (EC 2.4.99.28). Genes: CH339_15490 (A0A327JII6), pbpC (CH339_10035, A0A327JPQ8), mtgA (CH339_06240, A0A327JQJ1), CH339_03755 (A0A327JUE2), CH339_00725 (A0A327K3W9)
  [GlcNAc-(1->4)-Mur2Ac(oyl-L-Ala-gamma-D-Glu-L-Lys-D-Ala-D-Ala)](n)-di-trans,octa-cis-undecaprenyl diphosphate + beta-D-GlcNAc-(1->4)-Mur2Ac(oyl-L-Ala-gamma-D-Glu-L-Lys-D-Ala-D-Ala)-di-trans,octa-cis-undecaprenyl diphosphate = [GlcNAc-(1->4)-Mur2Ac(oyl-L-Ala-gamma-D-Glu-L-Lys-D-Ala-D-Ala)](n+1)-di-trans,octa-cis-undecaprenyl diphosphate + di-trans,octa-cis-undecaprenyl diphosphate + H(+) [RHEA:23708]
Member: UDP-N-acetylmuramoyl-tripeptide--D-alanyl-D-alanine ligase (EC 6.3.2.10). Genes: murF (CH339_18870, A0A327JJ71)
  D-alanyl-D-alanine + UDP-N-acetyl-alpha-D-muramoyl-L-alanyl-gamma-D-glutamyl-meso-2,6-diaminopimelate + ATP = UDP-N-acetyl-alpha-D-muramoyl-L-alanyl-gamma-D-glutamyl-meso-2,6-diaminopimeloyl-D-alanyl-D-alanine + ADP + phosphate + H(+) [RHEA:28374]
Member: phospho-N-acetylmuramoyl-pentapeptide-transferase (EC 2.7.8.13). Genes: mraY (CH339_18865, A0A327JKD4)
  UDP-N-acetyl-alpha-D-muramoyl-L-alanyl-gamma-D-glutamyl-meso-2,6-diaminopimeloyl-D-alanyl-D-alanine + di-trans,octa-cis-undecaprenyl phosphate = di-trans,octa-cis-undecaprenyl diphospho-N-acetyl-alpha-D-muramoyl-L-alanyl-D-glutamyl-meso-2,6-diaminopimeloyl-D-alanyl-D-alanine + UMP [RHEA:28386]
Member: undecaprenyldiphospho-muramoylpentapeptide beta-N-acetylglucosaminyltransferase (EC 2.4.1.227). Genes: murG (CH339_18850, A0A327JG24)
  di-trans,octa-cis-undecaprenyl diphospho-N-acetyl-alpha-D-muramoyl-L-alanyl-D-glutamyl-meso-2,6-diaminopimeloyl-D-alanyl-D-alanine + UDP-N-acetyl-alpha-D-glucosamine = di-trans,octa-cis-undecaprenyl diphospho-[N-acetyl-alpha-D-glucosaminyl-(1->4)]-N-acetyl-alpha-D-muramoyl-L-alanyl-D-glutamyl-meso-2,6-diaminopimeloyl-D-alanyl-D-alanine + UDP + H(+) [RHEA:31227]
Other members. Genes: CH339_17065 (A0A327JH58), CH339_13245 (A0A327JJG5), CH339_16130 (A0A327JKV5), CH339_05090 (A0A327JQM7), CH339_10135 (A0A327JRC3), CH339_07870 (A0A327JRG6), CH339_04015 (A0A327JRM3), CH339_03175 (A0A327JTB7), CH339_02835 (A0A327JTI2), mviN (CH339_05225, A0A327JTM8), CH339_12615 (A0A327JTW0), CH339_04460 (A0A327JTW9), CH339_04490 (A0A327JU87), CH339_02305 (A0A327JVL5), CH339_05695 (A0A327JZT0)
